Organism: Romboutsia ilealis. Proteins placed by automatic annotation (unreviewed entries).

Sub-pathway: FAD from FMN
Step 1 of 1: FAD synthase (EC 2.7.7.2); riboflavin kinase (EC 2.7.1.26). Genes: CRIB_1804 (A0A1V1I2E1)
  FMN + ATP + H(+) = FAD + diphosphate [RHEA:17237]
  riboflavin + ATP = FMN + ADP + H(+) [RHEA:14357]

Pathway: FAD biosynthesis (cofactor biosynthesis) in Romboutsia ilealis.
